Organism: Zea mays
Source: MapMan bin assignment (MapMan store resource 537)

Component CAP-D2A (1):
- LOC100216627 (uncharacterized LOC100216627)

Component CAP-G (1):
- LOC100381508 (uncharacterized LOC100381508)

Regulatory Kleisin component CAP-H (1):
- LOC100278159 (condensin complex subunit 2)

MapMan bin: Cell division > cell cycle organisation > chromatin condensation > condensin I/II complex > condensin-I-specific components
Identifier: 13.2.2.1.3
Parent bin: Cell division > cell cycle organisation > chromatin condensation > condensin I/II complex
Child terms with annotated genes: Cell division > cell cycle organisation > chromatin condensation > condensin I/II complex > condensin-I-specific components > component CAP-D2A (1); Cell division > cell cycle organisation > chromatin condensation > condensin I/II complex > condensin-I-specific components > component CAP-G (1); Cell division > cell cycle organisation > chromatin condensation > condensin I/II complex > condensin-I-specific components > regulatory Kleisin component CAP-H (1)
